RNA processing > organelle machinery > post-transcriptional gene expression regulation > plastidial mRNA processing factor (SOT5)
Glycine max, MapMan bin assignment (PLAZA 5.0)

Identifier: 16.11.5.10
Parent bin: RNA processing > organelle machinery > post-transcriptional gene expression regulation

Genes assigned to this bin (1):
- LOC100787028 (pentatricopeptide repeat-containing protein At1g30610, chloroplastic)
